L-serine biosynthesis in Salipiger profundus

Class: Amino-acid biosynthesis. Proteins placed by automatic annotation (unreviewed entries).

Sub-pathway: L-serine from 3-phospho-D-glycerate
Step 1 of 3: phosphoglycerate dehydrogenase (EC 1.1.1.95). Genes: Ga0080559_TMP2252 (A0A1U7D4M0)
  (2R)-3-phosphoglycerate + NAD(+) = 3-phosphooxypyruvate + NADH + H(+) [RHEA:12641]
Step 2 of 3: phosphoserine transaminase (EC 2.6.1.52). Genes: Ga0080559_TMP2251 (A0A1U7D4E4)
  O-phospho-L-serine + 2-oxoglutarate = 3-phosphooxypyruvate + L-glutamate [RHEA:14329]
Step 3 of 3: phosphoserine phosphatase (EC 3.1.3.3). Genes: Ga0080559_TMP1292 (A0A1U7D1V6)
  O-phospho-D-serine + H2O = D-serine + phosphate [RHEA:24873]
  O-phospho-L-serine + H2O = L-serine + phosphate [RHEA:21208]
